Organism: Roseicella frigidaeris. Proteins placed by automatic annotation (unreviewed entries).

Sub-pathway: L-glutamate from L-proline
Step 2 of 2: L-glutamate gamma-semialdehyde dehydrogenase (EC 1.2.1.88); proline dehydrogenase (EC 1.5.5.2). Genes: putA (DOO78_08025, A0A327MAQ6)
  L-glutamate 5-semialdehyde + NAD(+) + H2O = L-glutamate + NADH + 2 H(+) [RHEA:30235]
  L-proline + a quinone = (S)-1-pyrroline-5-carboxylate + a quinol + H(+) [RHEA:23784]

Pathway: L-proline degradation into L-glutamate (amino-acid degradation) in Roseicella frigidaeris.
